Starch and sucrose metabolism - Bacteroides parvus
KEGG pathway bhum00500
Organism: Bacteroides parvus (Prokaryotes > Bacteria > Bacteroidota > Bacteroides)
Genes are placed on KEGG's reference pathway by orthology. The organism may not use every step.
Class: Metabolism > Carbohydrate metabolism

Glycogen degradation, glycogen => glucose-6P (module M00855, complete in this genome)
Step 1: Starch => D-Glucose 1-phosphate. Starch + Orthophosphate <=> Amylose + D-Glucose 1-phosphate (R02111, EC 2.4.1.1). Catalysed by glycogen phosphorylase: glgP (JXR92_001405), JXR92_014205; 4-alpha-glucanotransferase: JXR92_000020; pullulanase: pulA (JXR92_009040).
Step 2: D-Glucose 1-phosphate <=> D-Glucose 6-phosphate (R08639, EC 5.4.2.2). Catalysed by phosphoglucomutase: JXR92_014495.

Further reactions
  ADP-glucose => Amylose. ADP-glucose + Amylose <=> ADP + Amylose (R02421, EC 2.4.1.21). Catalysed by starch synthase: JXR92_007940.
  Amylose <=> Starch (R02110, EC 2.4.1.18). Catalysed by 1,4-alpha-glucan branching enzyme: JXR92_012775.
  D-Glucose => D-Glucose 6-phosphate. ATP + D-Glucose <=> ADP + D-Glucose 6-phosphate (R00299, EC 2.7.1.2). Catalysed by glucokinase: JXR92_000335, JXR92_001755, JXR92_007390, JXR92_016755.
  D-Glucose 6-phosphate <=> D-Fructose 6-phosphate (R00771, EC 5.3.1.9). Catalysed by glucose-6-phosphate isomerase: JXR92_017300.
  UDP-glucose + D-Glucose 6-phosphate => alpha,alpha'-Trehalose 6-phosphate. UDP-glucose + alpha-D-Glucose 6-phosphate <=> UDP + alpha,alpha'-Trehalose 6-phosphate (R02737, EC 2.4.1.15). Catalysed by trehalose 6-phosphate synthase/phosphatase: JXR92_013015.
  alpha,alpha'-Trehalose 6-phosphate => alpha,alpha-Trehalose. alpha,alpha'-Trehalose 6-phosphate + H2O <=> alpha,alpha-Trehalose + Orthophosphate (R02778, EC 3.1.3.12). Catalysed by trehalose 6-phosphate synthase/phosphatase: JXR92_013015.
  Cellobiose => D-Glucose. Cellobiose + H2O <=> 2 D-Glucose (R00306, EC 3.2.1.21). Catalysed by beta-glucosidase: JXR92_000765, JXR92_002250, bglX (JXR92_002360), bglX (JXR92_002375), bglX (JXR92_002845), JXR92_004475, JXR92_004820, JXR92_005240, JXR92_005245, JXR92_005560, JXR92_007505, bglX (JXR92_009515), bglX (JXR92_011625), JXR92_015355, JXR92_015360, JXR92_016310.
  Cellobiose => D-Glucose 1-phosphate + D-Glucose. Cellobiose + Orthophosphate <=> D-Glucose 1-phosphate + D-Glucose (R00952, EC 2.4.1.20). Catalysed by cellobiose phosphorylase: JXR92_001705.
  Cellulose => Cellodextrin. Cellulose + H2O <=> Cellulose + Cellodextrin (R11307, EC 3.2.1.4). Catalysed by endoglucanase: JXR92_001680, JXR92_002275, JXR92_003690, JXR92_003705, JXR92_005540, JXR92_008580.
  Cellodextrin => Cellobiose + D-Glucose. Cellodextrin + (n-2) H2O <=> (n-2) D-Glucose + Cellobiose (R02887, EC 3.2.1.21). Catalysed by beta-glucosidase: JXR92_000765, JXR92_002250, bglX, JXR92_004475, JXR92_004820, JXR92_005240, JXR92_005245, JXR92_005560, JXR92_007505, JXR92_015355, JXR92_015360, JXR92_016310.
  Cellodextrin <=> Cellobiose (R11308, EC 3.2.1.4). Catalysed by endoglucanase: JXR92_001680, JXR92_002275, JXR92_003690, JXR92_003705, JXR92_005540, JXR92_008580.
  Starch => D-Glucose. Starch + H2O <=> D-Glucose + Starch (R01790, EC 3.2.1.3). Catalysed by glucan 1,4-alpha-glucosidase: JXR92_009530, JXR92_009915, JXR92_013635.
  Starch <=> Dextrin + Maltose (R02112, EC 3.2.1.1). Catalysed by alpha-amylase: JXR92_008895; alpha-amylase: JXR92_007930.
  Maltose => D-Glucose. Maltose + H2O <=> 2 D-Glucose (R00028, EC 3.2.1.20). Catalysed by alpha-glucosidase: JXR92_000500, JXR92_001715, JXR92_002280, JXR92_004420, JXR92_011620, JXR92_013640, JXR92_016940.
  Maltose => D-Glucose + beta-D-Glucose 1-phosphate. Maltose + Orthophosphate <=> D-Glucose + beta-D-Glucose 1-phosphate (R01555, EC 2.4.1.8). Catalysed by maltose phosphorylase: JXR92_008835.
  Maltose => D-Glucose + Amylose. Amylose + n D-Glucose <=> n Maltose (R05196, EC 2.4.1.25). Catalysed by 4-alpha-glucanotransferase: JXR92_000020.
  Dextrin => D-Glucose. Dextrin + H2O <=> D-Glucose + Dextrin (R01791, EC 3.2.1.3). Catalysed by glucan 1,4-alpha-glucosidase: JXR92_009530, JXR92_009915, JXR92_013635.
  Maltodextrin => Maltose. Maltodextrin + H2O <=> Maltose (R11262, EC 3.2.1.1). Catalysed by alpha-amylase: JXR92_008895; alpha-amylase: JXR92_007930.
  Sucrose => D-Glucose + D-Fructose. Sucrose + H2O <=> D-Fructose + D-Glucose (R00801, EC 3.2.1.20, 3.2.1.26). Catalysed by alpha-glucosidase: JXR92_000500, JXR92_001715, JXR92_002280, JXR92_004420, JXR92_011620, JXR92_013640, JXR92_016940; beta-fructofuranosidase: JXR92_008640.
  D-Fructose => D-Fructose 6-phosphate. ATP + D-Fructose <=> ADP + D-Fructose 6-phosphate (R00760, EC 2.7.1.4). Catalysed by fructokinase: JXR92_004780, JXR92_008660.
  Sucrose 6-phosphate => D-Fructose + D-Glucose 6-phosphate. Sucrose 6-phosphate + H2O <=> D-Fructose + D-Glucose 6-phosphate (R03921, EC 3.2.1.26). Catalysed by beta-fructofuranosidase: JXR92_008640.
  Dextran <=> Isomaltose (R11309, EC 3.2.1.11). Catalysed by dextranase: JXR92_013645.
  beta-D-Glucoside => D-Glucose. beta-D-Glucoside + H2O <=> D-Glucose + ROH (R03527, EC 3.2.1.21). Catalysed by beta-glucosidase: JXR92_000765, JXR92_002250, bglX, JXR92_004475, JXR92_004820, JXR92_005240, JXR92_005245, JXR92_005560, JXR92_007505, JXR92_015355, JXR92_015360, JXR92_016310.

Modules complete in this genome
  Glycogen degradation, glycogen => glucose-6P (M00855)
